Heparan sulfate biosynthesis in Vulpes vulpes

Class: Glycan metabolism. Proteins placed by automatic annotation (unreviewed entries).

Member: protein xylosyltransferase (EC 2.4.2.26). Genes: XYLT2 (A0A3Q7S9M7)
  L-seryl-[protein] + UDP-alpha-D-xylose = 3-O-(beta-D-xylosyl)-L-seryl-[protein] + UDP + H(+) [RHEA:50192]
Other members. Genes: NDST2 (A0A3Q7SXD3), LOC112930966 (A0A3Q7UPT3)
